FMN biosynthesis in Breznakibacter xylanolyticus

Class: Cofactor biosynthesis. Proteins placed by automatic annotation (unreviewed entries).

Sub-pathway: FMN from riboflavin (ATP route)
Step 1 of 1: riboflavin kinase (EC 2.7.1.26); FAD synthase (EC 2.7.7.2). Genes: LX69_01770 (A0A2W7N9J5)
  riboflavin + ATP = FMN + ADP + H(+) [RHEA:14357]
  FMN + ATP + H(+) = FAD + diphosphate [RHEA:17237]
